Organism: Syntrophotalea carbinolica DSM 2380. Proteins placed by automatic annotation (unreviewed entries).

Member: ribonucleoside-diphosphate reductase (EC 1.17.4.1). Genes: nrdJ (Pcar_1852, Q3A3G4)
  a 2'-deoxyribonucleoside 5'-diphosphate + [thioredoxin]-disulfide + H2O = a ribonucleoside 5'-diphosphate + [thioredoxin]-dithiol [RHEA:23252]

Pathway: DNA replication (genetic information processing) in Syntrophotalea carbinolica DSM 2380.
